# Redox homeostasis > ascorbate-based redox regulation > ascorbate metabolism > L-galactose biosynthesis pathway > L-galactose dehydrogenase (GalDH)

Organism: Oryza sativa Kitaake
Source: MapMan bin assignment (PLAZA 5.0)

Genes assigned to this bin (1):
- OsKitaake12g129200

Identifier: 10.5.6.1.7
Parent bin: Redox homeostasis > ascorbate-based redox regulation > ascorbate metabolism > L-galactose biosynthesis pathway
